Pathway: Cyanoamino acid metabolism - Corynebacterium marinum
KEGG pathway cmq00460
Organism: Corynebacterium marinum (Prokaryotes > Bacteria > Actinomycetota > Corynebacterium)
Genes are placed on KEGG's reference pathway by orthology. The organism may not use every step.
Class: Metabolism > Metabolism of other amino acids

## Reactions
  L-Asparagine => L-Aspartate. L-Asparagine + H2O <=> L-Aspartate + Ammonia (R00485, EC 3.5.1.1). Catalysed by L-asparaginase: B840_08280.
  Dhurrin => (S)-4-Hydroxymandelonitrile. Dhurrin + H2O <=> (S)-4-Hydroxymandelonitrile + beta-D-Glucose (R10035, EC 3.2.1.21). Catalysed by beta-glucosidase: B840_05605.
  Glycine <=> L-Serine. 5,10-Methylenetetrahydrofolate + Glycine + H2O <=> Tetrahydrofolate + L-Serine (R00945, EC 2.1.2.1). Catalysed by glycine hydroxymethyltransferase: glyA (B840_03900).
  Prunasin => Mandelonitrile. Prunasin + H2O <=> Mandelonitrile + D-Glucose (R02558, EC 3.2.1.21). Catalysed by beta-glucosidase: B840_05605.
  Amygdalin => Prunasin. Prunasin + D-Glucose <=> Amygdalin + H2O (R02985, EC 3.2.1.21). Catalysed by beta-glucosidase: B840_05605.
  Lotaustralin => (2R)-2-Hydroxy-2-methylbutanenitrile. Lotaustralin + H2O <=> (2R)-2-Hydroxy-2-methylbutanenitrile + beta-D-Glucose (R10039, EC 3.2.1.21). Catalysed by beta-glucosidase: B840_05605.
  Linamarin => Acetone cyanohydrin. Linamarin + H2O <=> Acetone cyanohydrin + beta-D-Glucose (R10040, EC 3.2.1.21). Catalysed by beta-glucosidase: B840_05605.
